MapMan bin: External stimuli response > temperature > cold response
Species: Helianthus annuus
Database: MapMan bin assignment (PLAZA 5.0)
Identifier: 26.4.3
Parent bin: External stimuli response > temperature
Child terms with annotated genes: External stimuli response > temperature > cold response > cold sensor (COLD1) (1); External stimuli response > temperature > cold response > cold-responsive mRNA chaperone (CSD) (8); External stimuli response > temperature > cold response > cold-responsive protein kinase (CRPK) (4); External stimuli response > temperature > cold response > ICE-CBF cold acclimation transcriptional cascade (18)

External stimuli response > temperature > cold response > cold sensor (COLD1) (1):
HanXRQChr16g0512151

External stimuli response > temperature > cold response > cold-responsive mRNA chaperone (CSD) (8):
HanXRQChr10g0299031, HanXRQChr15g0478571, HanXRQChr16g0531371, HanXRQChr08g0217691, HanXRQChr04g0112791, HanXRQChr17g0543861, HanXRQChr17g0553881, HanXRQChr15g0485601

External stimuli response > temperature > cold response > cold-responsive protein kinase (CRPK) (4):
HanXRQChr11g0335191, HanXRQChr15g0494671, HanXRQChr15g0494661, HanXRQChr11g0331321

External stimuli response > temperature > cold response > ICE-CBF cold acclimation transcriptional cascade (18):
HanXRQChr02g0037821, HanXRQChr02g0037851, HanXRQChr02g0037891, HanXRQChr02g0037911, HanXRQChr02g0037921, HanXRQChr02g0037951, HanXRQChr02g0037981, HanXRQChr02g0039341, HanXRQChr02g0039351, HanXRQChr02g0039361, HanXRQChr05g0152971, HanXRQChr07g0188431, HanXRQChr07g0206811, HanXRQChr10g0277971, HanXRQChr13g0400331, HanXRQChr13g0407761, HanXRQChr14g0461931, HanXRQChr15g0475741
